EMBL GEMs Acetobacterium dehalogenans DSM 11527: Exchange and demand reactions
Organism: Acetobacterium dehalogenans DSM 11527
148 reactions.

Boundary reactions, extracellular space, both ways: D-Glucose; H2O; 1,3-Propanediol; 1,4-alpha-D-glucan; Meso-2,6-Diaminoheptanedioate; H+; 2-Phosphoglycolate; L-Leucine; 3-Methylbutanoic acid; L-Alanine; Chloride; L-Arabinose; Acetoacetate; Acetaldehyde; Acetate; Choline; Phosphate; Riboflavin; Ammonium; 2-Oxoglutarate; L-Malate; D-Alanyl-D-alanine; L-Asparagine; D-Alanine; L-Glutamine; Glycine; L-Threonine; L-Arginine; Aerobactin minus Fe3; Aerobactin; Fe3+; L-Lysine; Ornithine; L-Aspartate; Arsenite; Arsenate; Potassium; L-Proline; Methanol; Butanesulfonate; Butyrate (n-C4:0); Benzyl alcohol; Benzoate; Calcium; 1,5-Diaminopentane; Cellulose (n=6 repeating units); Choline sulfate; Citrate; Magnesium; Mn2+; Co2+; Zinc; Succinate; Formate; Oxalate; CO2; Carbon monoxide; L-Carnitine; Cytosine; Cu2+; O2; L-Glutamate; Cytidine; 2-Dehydro-3-deoxy-D-gluconate; D-Lactate; D-Serine; Ethanol; H2; Fe2+; D-Fructose; Fumarate; D-Galactose; Galactitol; Reduced glutathione; D-Gluconate; D-Glucuronate; Beta-1,3/1,4-glucan (Barley, n=6, Glc beta1->3,4 Glc); Beta-1,3/1,4-glucan (Barley, n=4, Glc beta1->3,4 Glc); Glycine betaine; Glycerol; Oxidized glutathione; Hydrogen peroxide; Guanine; Hydrogen sulfide; Protoheme; 4-Hydroxyphenylacetate; Hypoxanthine; Taurine; Indole 3 acetaldehyde; L-Isoleucine; Isethionic acid; L-Lactate; Laminaribiose; D-Mannose 1-phosphate; Two linked disacharide pentapeptide murein units (uncrosslinked, middle of chain); Two disacharide linked murein units, pentapeptide crosslinked tetrapeptide (A2pm->D-ala) (middle of chain); Two disacharide linked murein units, pentapeptide corsslinked tripeptide (A2pm->A2pm) (middle of chain); Three linked disacharide pentapeptide murein units (uncrosslinked, middle of chain); Three disacharide linked murein units (pentapeptide crosslinked tetrapeptide (A2pm->D-ala) tetrapeptide corsslinked tetrapeptide (A2pm->D-ala)) (middle of chain); Two disacharide linked murein units, tetrapeptide corsslinked tetrapeptide (A2pm->D-ala) (middle of chain); Three disacharide linked murein units (tetrapeptide crosslinked tetrapeptide (A2pm->D-ala) & tetrapeptide corsslinked tetrapeptide (A2pm->D-ala)) (middle of chain); Two linked disacharide pentapeptide and tetrapeptide murein units (uncrosslinked, middle of chain); Two linked disacharide tetrapeptide murein units (uncrosslinked, middle of chain); Two linked disacharide tetrapeptide and tripeptide murein units (uncrosslinked, middle of chain); Two linked disacharide pentapeptide and tripeptide murein units (uncrosslinked, middle of chain); Melibiose; L-Methionine; L methionine R oxide; Molybdate; Undecaprenyl-diphospho-N-acetylmuramoyl-(N-acetylglucosamine)-L-ala-D-glu-meso-2,6-diaminopimeloyl-D-ala-D-ala; Undecaprenyl diphosphate; Nitrous oxide; NMN; Nitrite; Nitrate; Nitric oxide; Uridine; Undecaprenyl diphosphate galactose-rhamnose-mannose-abequose-acetyl; Phenylacetic acid; Propionate (n-C3:0); Putrescine; Pyruvate; Sulfate; Urate; L-Valine; Raffinose; Ribitol; Spermidine; Urea; Salmochelin-S4-Fe-III; Salmochelin-S4; D-Sorbitol; Sulfur; Sucrose; Thiamin; Toluene; Undecaprenyl phosphate; Uracil; Xylotriose; D-Xylose; Xylobiose.
Boundary reactions, cytosol, leaves the system: P-Cresol; 4-Hydroxy-benzyl alcohol; 5'-deoxyribose; Bis-molybdopterin guanine dinucleotide; Lipoate (protein bound); (2R,4S)-2-methyl-2,3,3,4-tetrahydroxytetrahydrofuran; Siroheme.